One subsystem of EMBL GEMs Amphibacillus marinus CGMCC 1 10434, a genome-scale metabolic model of Amphibacillus marinus CGMCC 1 10434: 96 reactions and 11 genes.
The model file names no subsystems; reactions are grouped by the subsystem or pathway that their identifiers have in BiGG, VMH, KEGG or MetaCyc, so a group may be only a fragment of its pathway.

- Dodecanoyl-ACP (n-C12:0ACP) + H+ + Phosphate -> Acyl carrier protein + Dodecanoly-phosphate (n-C12:0) in the cytosol. Acyl-(acyl carrier protein):phosphate acyltransferase (C12:0), encoded by WP_091494373.1.
- Dodecanoly-phosphate (n-C12:0) + Glycerol 3-phosphate -> 1-dodecanoyl-sn-glycerol 3-phosphate + H+ + Phosphate in the cytosol. Acyl-phosphate:glycerol-3-phosphate acyltransferase (C12:0), encoded by WP_091493724.1.
- 1-dodecanoyl-sn-glycerol 3-phosphate + Dodecanoyl-ACP (n-C12:0ACP) -> Acyl carrier protein + 1,2-didodecanoyl-sn-glycerol 3-phosphate in the cytosol. 1-tetradecanoyl-sn-glycerol 3-phosphate O-acyltransferase (n-C12:0) (EC 2.3.1.51), encoded by WP_091499168.1.
- CTP + H+ + 1,2-didodecanoyl-sn-glycerol 3-phosphate -> CDP-1,2-didodecanoylglycerol + Diphosphate in the cytosol. CDP-diacylglycerol synthetase (n-C12:0) (EC 2.7.7.41), encoded by WP_091500032.1.
- CDP-1,2-didodecanoylglycerol + Glycerol 3-phosphate -> CMP + H+ + Phosphatidylglycerophosphate (didodecanoyl, n-C12:0) in the cytosol. Phosphatidylglycerol synthase (n-C12:0) (EC 2.7.8.5), no gene assigned.
- CDP-1,2-didodecanoylglycerol + L-Serine -> CMP + H+ + Phosphatidylserine (didodecanoyl, n-C12:0) in the cytosol. Phosphatidylserine syntase (n-C12:0) (EC 2.7.8.8), no gene assigned.
- H+ + Phosphatidylserine (didodecanoyl, n-C12:0) -> CO2 + Phosphatidylethanolamine (didodecanoyl, n-C12:0) in the cytosol. Phosphatidylserine decarboxylase (n-C12:0) (EC 4.1.1.65), no gene assigned.
- H+ + Myristoyl-ACP (n-C14:0ACP) + Phosphate -> Acyl carrier protein + Tetradecanoyl-phosphate (n-C14:0) in the cytosol. Acyl-(acyl carrier protein):phosphate acyltransferase (C14:0), encoded by WP_091494373.1.
- Glycerol 3-phosphate + Tetradecanoyl-phosphate (n-C14:0) -> 1-tetradecanoyl-sn-glycerol 3-phosphate + H+ + Phosphate in the cytosol. Acyl-phosphate:glycerol-3-phosphate acyltransferase (C14:0), encoded by WP_091493724.1.
- 1-tetradecanoyl-sn-glycerol 3-phosphate + Myristoyl-ACP (n-C14:0ACP) -> Acyl carrier protein + 1,2-ditetradecanoyl-sn-glycerol 3-phosphate in the cytosol. 1-tetradecanoyl-sn-glycerol 3-phosphate O-acyltransferase (n-C14:0) (EC 2.3.1.51), encoded by WP_091499168.1.
- CTP + H+ + 1,2-ditetradecanoyl-sn-glycerol 3-phosphate -> CDP-1,2-ditetradecanoylglycerol + Diphosphate in the cytosol. CDP-diacylglycerol synthetase (n-C14:0) (EC 2.7.7.41), encoded by WP_091500032.1.
- CDP-1,2-ditetradecanoylglycerol + Glycerol 3-phosphate -> CMP + H+ + Phosphatidylglycerophosphate (ditetradecanoyl, n-C14:0) in the cytosol. Phosphatidylglycerol synthase (n-C14:0), no gene assigned.
- CDP-1,2-ditetradecanoylglycerol + L-Serine -> CMP + H+ + Phosphatidylserine (ditetradecanoyl, n-C14:0) in the cytosol. Phosphatidylserine syntase (n-C14:0), no gene assigned.
- H+ + Phosphatidylserine (ditetradecanoyl, n-C14:0) -> CO2 + Phosphatidylethanolamine (ditetradecanoyl, n-C14:0) in the cytosol. Phosphatidylserine decarboxylase (n-C14:0), no gene assigned.
- H+ + Phosphate + Cis-tetradec-7-enoyl-[acyl-carrier protein] (n-C14:1) -> Acyl carrier protein + Tetradecanoyl-phosphate (n-C14:1) in the cytosol. Acyl-(acyl carrier protein):phosphate acyltransferase (C14:1), encoded by WP_091494373.1.
- H2O + Tetradecanoyl-phosphate (n-C14:1) -> 2 H+ + Phosphate + Tetradecenoate (n-C14:1) in the cytosol. Acylphosphatase (C14:1), encoded by WP_091493551.1.
- 2-Acyl-sn-glycero-3-phosphoethanolamine (n-C14:1) + ATP + Tetradecenoate (n-C14:1) -> AMP + Phosphatidylethanolamine (ditetradec-7-enoyl, n-C14:1) + Diphosphate in the cytosol. 2-acyl-glycerophospho-ethanolamine acyltransferase (n-C14:1), no gene assigned.
- H+ + Palmitoyl-ACP (n-C16:0ACP) + Phosphate -> Acyl carrier protein + Hexadecanoyl-phosphate (n-C16:0) in the cytosol. Acyl-(acyl carrier protein):phosphate acyltransferase (C16:0), encoded by WP_091494373.1.
- Glycerol 3-phosphate + Hexadecanoyl-phosphate (n-C16:0) -> 1-hexadecanoyl-sn-glycerol 3-phosphate + H+ + Phosphate in the cytosol. Acyl-phosphate:glycerol-3-phosphate acyltransferase (C16:0), encoded by WP_091493724.1.
- 1-hexadecanoyl-sn-glycerol 3-phosphate + Palmitoyl-ACP (n-C16:0ACP) -> Acyl carrier protein + 1,2-dihexadecanoyl-sn-glycerol 3-phosphate in the cytosol. 1-hexadecanoyl-sn-glycerol 3-phosphate O-acyltransferase (n-C16:0) (EC 2.3.1.51), encoded by WP_091493387.1 or WP_091499168.1.
- CTP + H+ + 1,2-dihexadecanoyl-sn-glycerol 3-phosphate -> CDP-1,2-dihexadecanoylglycerol + Diphosphate in the cytosol. CDP-diacylglycerol synthetase (n-C16:0) (EC 2.7.7.41), encoded by WP_091500032.1.
- CDP-1,2-dihexadecanoylglycerol + Myo-Inositol -> CMP + H+ + Phosphatidyl 1D myo inositol in the cytosol. CDPPT160, no gene assigned.
- CDP-1,2-dihexadecanoylglycerol + Glycerol 3-phosphate -> CMP + H+ + Phosphatidylglycerophosphate (dihexadecanoyl, n-C16:0) in the cytosol. Phosphatidylglycerol synthase (n-C16:0) (EC 2.7.8.5), no gene assigned.
- H+ + Cis-hexadec-9-enoyl-[acyl-carrier protein] (n-C16:1) + Phosphate -> Acyl carrier protein + Hexadecanoyl-phosphate (n-C16:1) in the cytosol. Acyl-(acyl carrier protein):phosphate acyltransferase (C16:1), encoded by WP_091494373.1.
- H2O + Hexadecanoyl-phosphate (n-C16:1) -> 2 H+ + Hexadecenoate (n-C16:1) + Phosphate in the cytosol. Acylphosphatase (C16:1), encoded by WP_091493551.1.
- H+ + Octadecanoyl-ACP (n-C18:0ACP) + Phosphate -> Acyl carrier protein + Octadecanoyl-phosphate (n-C18:0) in the cytosol. Acyl-(acyl carrier protein):phosphate acyltransferase (C18:0), encoded by WP_091494373.1.
- Glycerol 3-phosphate + Octadecanoyl-phosphate (n-C18:0) -> 1-octadecanoyl-sn-glycerol 3-phosphate + H+ + Phosphate in the cytosol. Acyl-phosphate:glycerol-3-phosphate acyltransferase (C18:0), encoded by WP_091493724.1.
- 1-octadecanoyl-sn-glycerol 3-phosphate + Octadecanoyl-ACP (n-C18:0ACP) -> Acyl carrier protein + 1,2-dioctadecanoyl-sn-glycerol 3-phosphate in the cytosol. 1-octadecanoyl-sn-glycerol 3-phosphate O-acyltransferase (n-C18:0) (EC 2.3.1.51), encoded by WP_091493387.1 or WP_091499168.1.
- CTP + H+ + 1,2-dioctadecanoyl-sn-glycerol 3-phosphate -> CDP-1,2-dioctadecanoylglycerol + Diphosphate in the cytosol. CDP-diacylglycerol synthetase (n-C18:0) (EC 2.7.7.41), encoded by WP_091500032.1.
- CDP-1,2-dioctadecanoylglycerol + Glycerol 3-phosphate -> CMP + H+ + Phosphatidylglycerophosphate (dioctadecanoyl, n-C18:0) in the cytosol. Phosphatidylglycerol synthase (n-C18:0) (EC 2.7.8.5), no gene assigned.
- CDP-1,2-dioctadecanoylglycerol + L-Serine -> CMP + H+ + Phosphatidylserine (dioctadecanoyl, n-C18:0) in the cytosol. Phosphatidylserine syntase (n-C18:0) (EC 2.7.8.8), no gene assigned.
- H+ + Phosphatidylserine (dioctadecanoyl, n-C18:0) -> CO2 + Phosphatidylethanolamine (dioctadecanoyl, n-C18:0) in the cytosol. Phosphatidylserine decarboxylase (n-C18:0) (EC 4.1.1.65), no gene assigned.
- H+ + Cis-octadec-11-enoyl-[acyl-carrier protein] (n-C18:1) + Phosphate -> Acyl carrier protein + Octadecanoyl-phosphate (n-C18:1) in the cytosol. Acyl-(acyl carrier protein):phosphate acyltransferase (C18:1), encoded by WP_091494373.1.
- Glycerol 3-phosphate + Octadecanoyl-phosphate (n-C18:1) -> 1-octadec-11-enoyl-sn-glycerol 3-phosphate + H+ + Phosphate in the cytosol. Acyl-phosphate:glycerol-3-phosphate acyltransferase (C18:1), encoded by WP_091493724.1.
- 1-octadec-11-enoyl-sn-glycerol 3-phosphate + Cis-octadec-11-enoyl-[acyl-carrier protein] (n-C18:1) -> Acyl carrier protein + 1,2-dioctadec-11-enoyl-sn-glycerol 3-phosphate in the cytosol. 1-octadec-7-enoyl-sn-glycerol 3-phosphate O-acyltransferase (n-C18:1) (EC 2.3.1.51), encoded by WP_091493387.1 or WP_091499168.1.
- CTP + H+ + 1,2-dioctadec-11-enoyl-sn-glycerol 3-phosphate -> CDP-1,2-dioctadec-11-enoylglycerol + Diphosphate in the cytosol. CDP-diacylglycerol synthetase (n-C18:1) (EC 2.7.7.41), encoded by WP_091500032.1.
- CDP-1,2-dioctadec-11-enoylglycerol + Glycerol 3-phosphate -> CMP + H+ + Phosphatidylglycerophosphate (dioctadec-11-enoyl, n-C18:1) in the cytosol. Phosphatidylglycerol synthase (n-C18:1) (EC 2.7.8.5), no gene assigned.
- CDP-1,2-dioctadec-11-enoylglycerol + L-Serine -> CMP + H+ + Phosphatidylserine (dioctadec-11-enoyl, n-C18:1) in the cytosol. Phosphatidylserine syntase (n-C18:1) (EC 2.7.8.8), no gene assigned.
- H+ + Phosphatidylserine (dioctadec-11-enoyl, n-C18:1) -> CO2 + Phosphatidylethanolamine (dioctadec-11-enoyl, n-C18:1) in the cytosol. Phosphatidylserine decarboxylase (n-C18:1) (EC 4.1.1.65), no gene assigned.
- Acetol + H+ + Nicotinamide adenine dinucleotide - reduced -> (R)-Propane-1,2-diol + Nicotinamide adenine dinucleotide in the cytosol. Aldose reductase (acetol), encoded by WP_091498618.1.
- 1,2-Diacyl-sn-glycerol (didodecanoyl, n-C12:0) + ATP -> ADP + H+ + 1,2-didodecanoyl-sn-glycerol 3-phosphate in the cytosol. Diacylglycerol kinase (n-C12:0), encoded by WP_091494121.1.
- 1,2-Diacyl-sn-glycerol (ditetradecanoyl, n-C14:0) + ATP -> ADP + H+ + 1,2-ditetradecanoyl-sn-glycerol 3-phosphate in the cytosol. Diacylglycerol kinase (n-C14:0), encoded by WP_091494121.1.
- 1,2-Diacyl-sn-glycerol (ditetradec-7-enoyl, n-C14:1) + ATP -> ADP + H+ + 1,2-ditetradec-7-enoyl-sn-glycerol 3-phosphate in the cytosol. Diacylglycerol kinase (n-C14:1), encoded by WP_091494121.1.
- 1,2-Diacyl-sn-glycerol (dihexadecanoyl, n-C16:0) + ATP -> ADP + H+ + 1,2-dihexadecanoyl-sn-glycerol 3-phosphate in the cytosol. Diacylglycerol kinase (n-C16:0) (EC 2.7.1.107), encoded by WP_091494121.1.
- 1,2-Diacyl-sn-glycerol (dihexadec-9-enoyl, n-C16:1) + ATP -> ADP + H+ + 1,2-dihexadec-9-enoyl-sn-glycerol 3-phosphate in the cytosol. Diacylglycerol kinase (n-C16:1), encoded by WP_091494121.1.
- CTP + H+ + 1,2-dihexadec-9-enoyl-sn-glycerol 3-phosphate -> CDP-1,2-dihexadec-9-enoylglycerol + Diphosphate in the cytosol. CDP-diacylglycerol synthetase (n-C16:1) (EC 2.7.7.41), encoded by WP_091500032.1.
- CDP-1,2-dihexadec-9-enoylglycerol + L-Serine -> CMP + H+ + Phosphatidylserine (dihexadec-9-enoyl, n-C16:1) in the cytosol. Phosphatidylserine syntase (n-C16:1) (EC 2.7.8.8), no gene assigned.
- H+ + Phosphatidylserine (dihexadec-9-enoyl, n-C16:1) -> CO2 + Phosphatidylethanolamine (dihexadec-9enoyl, n-C16:1) in the cytosol. Phosphatidylserine decarboxylase (n-C16:1) (EC 4.1.1.65), no gene assigned.
- 1,2-Diacyl-sn-glycerol (dioctadecanoyl, n-C18:0) + ATP -> ADP + H+ + 1,2-dioctadecanoyl-sn-glycerol 3-phosphate in the cytosol. Diacylglycerol kinase (n-C18:0), encoded by WP_091494121.1.
- 1,2-Diacyl-sn-glycerol (dioctadec-11-enoyl, n-C18:1) + ATP -> ADP + H+ + 1,2-dioctadec-11-enoyl-sn-glycerol 3-phosphate in the cytosol. Diacylglycerol kinase (n-C18:1), encoded by WP_091494121.1.
- 2-Acyl-sn-glycero-3-phosphoethanolamine (n-C12:0) + H2O -> Dodecanoate (n-C12:0) + Sn-Glycero-3-phosphoethanolamine + H+ in the cytosol. Lysophospholipase L2 (2-acylglycerophosphoethanolamine, n-C12:0), no gene assigned.
- Sn-Glycero-3-phosphoethanolamine + H2O -> Ethanolamine + Glycerol 3-phosphate + H+ in the cytosol. Glycerophosphodiester phosphodiesterase (Glycerophosphoethanolamine) (EC 3.1.4.46), encoded by WP_091493295.1 or WP_091497040.1.
- Dodecanoyl-ACP (n-C12:0ACP) + Glycerol 3-phosphate -> 1-dodecanoyl-sn-glycerol 3-phosphate + Acyl carrier protein in the cytosol. Glycerol-3-phosphate acyltransferase (C12:0) (EC 2.3.1.15), encoded by WP_091494373.1.
- Glycerol 3-phosphate + Myristoyl-ACP (n-C14:0ACP) -> 1-tetradecanoyl-sn-glycerol 3-phosphate + Acyl carrier protein in the cytosol. Glycerol-3-phosphate acyltransferase (C14:0) (EC 2.3.1.15), encoded by WP_091494373.1.
- Glycerol 3-phosphate + Palmitoyl-ACP (n-C16:0ACP) -> 1-hexadecanoyl-sn-glycerol 3-phosphate + Acyl carrier protein in the cytosol. Glycerol-3-phosphate acyltransferase (C16:0) (EC 2.3.1.15), encoded by WP_091493724.1 or WP_091494373.1.
- Glycerol 3-phosphate + Cis-hexadec-9-enoyl-[acyl-carrier protein] (n-C16:1) -> 1-hexadec-9-enoyl-sn-glycerol 3-phosphate + Acyl carrier protein in the cytosol. Glycerol-3-phosphate acyltransferase (C16:1) (EC 2.3.1.15), encoded by WP_091493724.1 or WP_091494373.1.
- 1-hexadec-9-enoyl-sn-glycerol 3-phosphate + Cis-hexadec-9-enoyl-[acyl-carrier protein] (n-C16:1) -> Acyl carrier protein + 1,2-dihexadec-9-enoyl-sn-glycerol 3-phosphate in the cytosol. 1-hexadec-7-enoyl-sn-glycerol 3-phosphate O-acyltransferase (n-C16:1) (EC 2.3.1.51), encoded by WP_091493387.1 or WP_091499168.1.
- Glycerol 3-phosphate + Octadecanoyl-ACP (n-C18:0ACP) -> 1-octadecanoyl-sn-glycerol 3-phosphate + Acyl carrier protein in the cytosol. Glycerol-3-phosphate acyltransferase (C18:0) (EC 2.3.1.15), encoded by WP_091493724.1 or WP_091494373.1.
- Glycerol 3-phosphate + Cis-octadec-11-enoyl-[acyl-carrier protein] (n-C18:1) -> 1-octadec-11-enoyl-sn-glycerol 3-phosphate + Acyl carrier protein in the cytosol. Glycerol-3-phosphate acyltransferase (C18:1) (EC 2.3.1.15), encoded by WP_091493724.1 or WP_091494373.1.
- Glycerol 3-phosphate + Nicotinamide adenine dinucleotide <-> Dihydroxyacetone phosphate + H+ + Nicotinamide adenine dinucleotide - reduced in the cytosol. Glycerol-3-phosphate dehydrogenase (NAD) (EC 1.1.1.94), encoded by WP_091493397.1.
- 2-Acyl-sn-glycero-3-phosphoethanolamine (n-C14:0) + H2O -> Sn-Glycero-3-phosphoethanolamine + H+ + Tetradecanoate (n-C14:0) in the cytosol. Lysophospholipase L2 (2-acylglycerophosphoethanolamine, n-C14:0), no gene assigned.
- 2-Acyl-sn-glycero-3-phosphoethanolamine (n-C16:1) + H2O -> Sn-Glycero-3-phosphoethanolamine + H+ + Hexadecenoate (n-C16:1) in the cytosol. Lysophospholipase L2 (2-acylglycerophosphoethanolamine, n-C16:1), no gene assigned.
- 2-Acyl-sn-glycero-3-phosphoethanolamine (n-C18:0) + H2O -> Sn-Glycero-3-phosphoethanolamine + H+ + Octadecanoate (n-C18:0) in the cytosol. Lysophospholipase L2 (2-acylglycerophosphoethanolamine, n-C18:0) (EC 3.1.1.5), no gene assigned.
- 2-Acyl-sn-glycero-3-phosphoethanolamine (n-C18:1) + H2O -> Sn-Glycero-3-phosphoethanolamine + H+ + Octadecenoate (n-C18:1) in the cytosol. Lysophospholipase L2 (2-acylglycerophosphoethanolamine, n-C18:1), no gene assigned.
- 2-Acyl-sn-glycero-3-phosphoglycerol (n-C12:0) + H2O -> Dodecanoate (n-C12:0) + Glycerophosphoglycerol + H+ in the cytosol. Lysophospholipase L2 (2-acylglycerophosphoglycerol, n-C12:0), no gene assigned.
- Glycerophosphoglycerol + H2O -> Glycerol + Glycerol 3-phosphate + H+ in the cytosol. Glycerophosphodiester phosphodiesterase (Glycerophosphoglycerol) (EC 3.1.4.46), encoded by WP_091493295.1 or WP_091497040.1.
- 2-Acyl-sn-glycero-3-phosphoglycerol (n-C14:0) + H2O -> Glycerophosphoglycerol + H+ + Tetradecanoate (n-C14:0) in the cytosol. Lysophospholipase L2 (2-acylglycerophosphoglycerol, n-C14:0), no gene assigned.
- 2-Acyl-sn-glycero-3-phosphoglycerol (n-C16:0) + H2O -> Glycerophosphoglycerol + H+ + Hexadecanoate (n-C16:0) in the cytosol. Lysophospholipase L2 (2-acylglycerophosphoglycerol, n-C16:0), no gene assigned.
- 2-Acyl-sn-glycero-3-phosphoethanolamine (n-C16:0) + ATP + Hexadecanoate (n-C16:0) -> AMP + Phosphatidylethanolamine (dihexadecanoyl, n-C16:0) + Diphosphate in the cytosol. 2-acyl-glycerophospho-ethanolamine acyltransferase (n-C16:0) (EC 2.3.1.40), no gene assigned.
- 2-Acyl-sn-glycero-3-phosphoglycerol (n-C18:0) + H2O -> Glycerophosphoglycerol + H+ + Octadecanoate (n-C18:0) in the cytosol. Lysophospholipase L2 (2-acylglycerophosphoglycerol, n-C18:0), no gene assigned.
- 2-Acyl-sn-glycero-3-phosphoglycerol (n-C18:1) + H2O -> Glycerophosphoglycerol + H+ + Octadecenoate (n-C18:1) in the cytosol. Lysophospholipase L2 (2-acylglycerophosphoglycerol, n-C18:1), no gene assigned.
- H2O + 1,2-didodecanoyl-sn-glycerol 3-phosphate -> 1,2-Diacyl-sn-glycerol (didodecanoyl, n-C12:0) + Phosphate in the periplasm. Phosphatidate phosphatase (periplasmic, n-C12:0), no gene assigned.
- H2O + 1,2-ditetradecanoyl-sn-glycerol 3-phosphate -> 1,2-Diacyl-sn-glycerol (ditetradecanoyl, n-C14:0) + Phosphate in the periplasm. Phosphatidate phosphatase (periplasmic, n-C14:0), no gene assigned.
- H2O + 1,2-ditetradec-7-enoyl-sn-glycerol 3-phosphate -> 1,2-Diacyl-sn-glycerol (ditetradec-7-enoyl, n-C14:1) + Phosphate in the periplasm. Phosphatidate phosphatase (periplasmic, n-C14:1), no gene assigned.
- H2O + 1,2-dihexadecanoyl-sn-glycerol 3-phosphate -> 1,2-Diacyl-sn-glycerol (dihexadecanoyl, n-C16:0) + Phosphate in the periplasm. Phosphatidate phosphatase (periplasmic, n-C16:0) (EC 3.1.3.4), no gene assigned.
- H2O + 1,2-dihexadec-9-enoyl-sn-glycerol 3-phosphate -> 1,2-Diacyl-sn-glycerol (dihexadec-9-enoyl, n-C16:1) + Phosphate in the periplasm. Phosphatidate phosphatase (periplasmic, n-C16:1), no gene assigned.
- H2O + 1,2-dioctadecanoyl-sn-glycerol 3-phosphate -> 1,2-Diacyl-sn-glycerol (dioctadecanoyl, n-C18:0) + Phosphate in the periplasm. Phosphatidate phosphatase (periplasmic, n-C18:0), no gene assigned.
- H2O + 1,2-dioctadec-11-enoyl-sn-glycerol 3-phosphate -> 1,2-Diacyl-sn-glycerol (dioctadec-11-enoyl, n-C18:1) + Phosphate in the periplasm. Phosphatidate phosphatase (periplasmic, n-C18:1), no gene assigned.
- H2O + Phosphatidylglycerophosphate (didodecanoyl, n-C12:0) -> Phosphatidylglycerol (didodecanoyl, n-C12:0) + Phosphate in the periplasm. Phosphatidylglycerol phosphate phosphatase (periplasm, n-C14:0) (EC 3.1.3.27), no gene assigned.
- H2O + Phosphatidylglycerol (didodecanoyl, n-C12:0) -> 2-Acyl-sn-glycero-3-phosphoglycerol (n-C12:0) + Dodecanoate (n-C12:0) + H+ in the periplasm. Phospholipase A1 (phosphatidylglycerol, n-C12:0) (periplasm), no gene assigned.
- H2O + Phosphatidylglycerophosphate (ditetradecanoyl, n-C14:0) -> Phosphatidylglycerol (ditetradecanoyl, n-C14:0) + Phosphate in the periplasm. Phosphatidylglycerol phosphate phosphatase (periplasm, n-C14:0), no gene assigned.
- H2O + Phosphatidylglycerol (ditetradecanoyl, n-C14:0) -> 2-Acyl-sn-glycero-3-phosphoglycerol (n-C14:0) + H+ + Tetradecanoate (n-C14:0) in the periplasm. Phospholipase A1 (phosphatidylglycerol, n-C14:0) (periplasm), no gene assigned.
- H2O + Phosphatidylglycerophosphate (dihexadecanoyl, n-C16:0) -> Phosphatidylglycerol (dihexadecanoyl, n-C16:0) + Phosphate in the periplasm. Phosphatidylglycerol phosphate phosphatase (periplasm, n-C16:0) (EC 3.1.3.27), no gene assigned.
- H2O + Phosphatidylglycerol (dihexadecanoyl, n-C16:0) -> 2-Acyl-sn-glycero-3-phosphoglycerol (n-C16:0) + H+ + Hexadecanoate (n-C16:0) in the periplasm. Phospholipase A1 (phosphatidylglycerol, n-C16:0) (periplasm), no gene assigned.
- H2O + Phosphatidylglycerophosphate (dioctadecanoyl, n-C18:0) -> Phosphatidylglycerol (dioctadecanoyl, n-C18:0) + Phosphate in the periplasm. Phosphatidylglycerol phosphate phosphatase (periplasm, n-C18:0) (EC 3.1.3.27), no gene assigned.
- H2O + Phosphatidylglycerol (dioctadecanoyl, n-C18:0) -> 2-Acyl-sn-glycero-3-phosphoglycerol (n-C18:0) + H+ + Octadecanoate (n-C18:0) in the periplasm. Phospholipase A1 (phosphatidylglycerol, n-C18:0) (periplasm), no gene assigned.
- H2O + Phosphatidylglycerophosphate (dioctadec-11-enoyl, n-C18:1) -> Phosphatidylglycerol (dioctadec-11-enoyl, n-C18:1) + Phosphate in the periplasm. Phosphatidylglycerol phosphate phosphatase (periplasm, n-C18:1) (EC 3.1.3.27), no gene assigned.
- H2O + Phosphatidylglycerol (dioctadec-11-enoyl, n-C18:1) -> 2-Acyl-sn-glycero-3-phosphoglycerol (n-C18:1) + H+ + Octadecenoate (n-C18:1) in the periplasm. Phospholipase A1 (phosphatidylglycerol, n-C18:1) (periplasm), no gene assigned.
- H2O + Phosphatidylethanolamine (didodecanoyl, n-C12:0) -> 2-Acyl-sn-glycero-3-phosphoethanolamine (n-C12:0) + Dodecanoate (n-C12:0) + H+ in the periplasm. Phospholipase A1 (phosphatidylethanolamine, n-C12:0) (periplasm), no gene assigned.
- H2O + Phosphatidylethanolamine (ditetradecanoyl, n-C14:0) -> 2-Acyl-sn-glycero-3-phosphoethanolamine (n-C14:0) + H+ + Tetradecanoate (n-C14:0) in the periplasm. Phospholipase A1 (phosphatidylethanolamine, n-C14:0) (periplasm), no gene assigned.
- H2O + Phosphatidylethanolamine (ditetradec-7-enoyl, n-C14:1) -> 2-Acyl-sn-glycero-3-phosphoethanolamine (n-C14:1) + H+ + Tetradecenoate (n-C14:1) in the periplasm. Phospholipase A1 (phosphatidylethanolamine, n-C14:1) (periplasm), no gene assigned.
- H2O + Phosphatidylethanolamine (dihexadecanoyl, n-C16:0) -> 2-Acyl-sn-glycero-3-phosphoethanolamine (n-C16:0) + H+ + Hexadecanoate (n-C16:0) in the periplasm. Phospholipase A1 (phosphatidylethanolamine, n-C16:0) (periplasm) (EC 3.1.1.32), no gene assigned.
- H2O + Phosphatidylethanolamine (dihexadec-9enoyl, n-C16:1) -> 2-Acyl-sn-glycero-3-phosphoethanolamine (n-C16:1) + H+ + Hexadecenoate (n-C16:1) in the periplasm. Phospholipase A1 (phosphatidylethanolamine, n-C16:1) (periplasm), no gene assigned.
- H2O + Phosphatidylethanolamine (dioctadecanoyl, n-C18:0) -> 2-Acyl-sn-glycero-3-phosphoethanolamine (n-C18:0) + H+ + Octadecanoate (n-C18:0) in the periplasm. Phospholipase A1 (phosphatidylethanolamine, n-C18:0) (periplasm) (EC 3.1.1.32), no gene assigned.
- H2O + Phosphatidylethanolamine (dioctadec-11-enoyl, n-C18:1) -> 2-Acyl-sn-glycero-3-phosphoethanolamine (n-C18:1) + H+ + Octadecenoate (n-C18:1) in the periplasm. Phospholipase A1 (phosphatidylethanolamine, n-C18:1) (periplasm), no gene assigned.
- 5 H+ + 3 Nicotinamide adenine dinucleotide - reduced + Sulfite -> 3 H2O + Hydrogen sulfide + 3 Nicotinamide adenine dinucleotide in the cytosol. Sulfite reductase, no gene assigned.

Subsystem: Glycerophospholipid metabolism